EMBL GEMs Actinomadura macra NBRC 14102: Amino acids and related molecules
Organism: Actinomadura macra NBRC 14102
9 reactions and 7 genes.
The model file names no subsystems; reactions are grouped by the subsystem or pathway that their identifiers have in BiGG, VMH, KEGG or MetaCyc, so a group may be only a fragment of its pathway.

reaction | equation | compartment | EC | gene rule | PMID
ARGN_1: Arginase | L-Arginine + H2O => Urea + L Ornithine | cytosol | 3.5.3.1 | WP_084264409.1 | -
OCBT_1: Ornithine carbamoyltransferase | Carbamoyl phosphate + L Ornithine <=> L-Citrulline + H+ + Phosphate | cytosol | 2.1.3.3 | WP_067461201.1 | -
ORNTA_1: Ornithine transaminase | 2-Oxoglutarate + L Ornithine => L-Glutamate + L-Glutamate 5-semialdehyde | cytosol | 2.6.1.13 | WP_067455650.1 | -
DHAD3: Dihydroxy acid dehydratase  2 3 dihydroxy 3 methylpentanoate | (R)-2,3-Dihydroxy-3-methylpentanoate => H2O + R 2 Oxo 3 methylpentanoate | cytosol | - | - | -
ILEDHr: Isoleucine dehydrogenase | H2O + L-Isoleucine + NAD+ <=> H+ + NADH + Ammonium + R 2 Oxo 3 methylpentanoate | cytosol | 1.4.1.20, 1.4.1.9 | WP_067451741.1 | -
GGTAe2: Gamma glutamyltransferase | Reduced glutathione + H2O <=> Cys-Gly + L-Glutamate | extracellular space | 3.4.19, 3.4.19.13 | WP_084266014.1 | -
IZPN_1: Imidazolonepropionase | H2O + 4-Imidazolone-5-propanoate => N-Formimidoyl-L-glutamate | cytosol | 3.5.2, 3.5.2.7 | WP_067454866.1 | -
FGLU_1: Formimidoylglutamase | H2O + N-Formimidoyl-L-glutamate => L-Glutamate + Formamide | cytosol | 3.5.3.8 | - | -
TRPAS1: Tryptophanase  L cysteine | L-Cysteine + H2O => H+ + Hydrogen sulfide + Ammonium + Pyruvate | cytosol | 4.4.1.1, 4.4.1.28, 4.4.1.8 | WP_067461525.1 | -

Genes: WP_084264409.1, WP_084266014.1, WP_067451741.1, WP_067454866.1, WP_067461201.1, WP_067455650.1, WP_067461525.1